CTP biosynthesis via de novo pathway in Pelagibacterium luteolum

Class: Pyrimidine metabolism. Proteins placed by automatic annotation (unreviewed entries).

Sub-pathway: UDP from UMP (UMPK route)
Step 1 of 1: UMP kinase (EC 2.7.4.22). Genes: pyrH (SAMN04487974_10849, A0A1G7X1T0)
  UMP + ATP = UDP + ADP [RHEA:24400]

Sub-pathway: CTP from UDP
Step 2 of 2: CTP synthase (glutamine hydrolyzing) (EC 6.3.4.2). Genes: pyrG (SAMN04487974_10825, A0A1G7X0L7)
  UTP + L-glutamine + ATP + H2O = CTP + L-glutamate + ADP + phosphate + 2 H(+) [RHEA:26426]
  L-glutamine + H2O = L-glutamate + NH4(+) [RHEA:15889]
  UTP + NH4(+) + ATP = CTP + ADP + phosphate + 2 H(+) [RHEA:16597]
